Peptidoglycan biosynthesis in Zobellella denitrificans

Class: Cell wall biogenesis. Proteins placed by automatic annotation (unreviewed entries).

Member: D-alanine--D-alanine ligase (EC 6.3.2.4). Genes: ddl (AN401_16230, A0A291HST7)
  2 D-alanine + ATP = D-alanyl-D-alanine + ADP + phosphate + H(+) [RHEA:11224]
Member: UDP-N-acetylmuramate dehydrogenase (EC 1.3.1.98). Genes: murB (AN401_01200, A0A291HK96)
  UDP-N-acetyl-alpha-D-muramate + NADP(+) = UDP-N-acetyl-3-O-(1-carboxyvinyl)-alpha-D-glucosamine + NADPH + H(+) [RHEA:12248]
Member: glutamate racemase (EC 5.1.1.3). Genes: murI (AN401_01000, A0A291HK71)
  L-glutamate = D-glutamate [RHEA:12813]
Member: UDP-N-acetylmuramoyl-L-alanine--D-glutamate ligase (EC 6.3.2.9). Genes: murD (AN401_16250, A0A291HUZ8)
  UDP-N-acetyl-alpha-D-muramoyl-L-alanine + D-glutamate + ATP = UDP-N-acetyl-alpha-D-muramoyl-L-alanyl-D-glutamate + ADP + phosphate + H(+) [RHEA:16429]
Member: UDP-N-acetylglucosamine 1-carboxyvinyltransferase (EC 2.5.1.7). Genes: murA (AN401_16365, A0A291HT04)
  phosphoenolpyruvate + UDP-N-acetyl-alpha-D-glucosamine = UDP-N-acetyl-3-O-(1-carboxyvinyl)-alpha-D-glucosamine + phosphate [RHEA:18681]
Member: UDP-N-acetylmuramate--L-alanine ligase (EC 6.3.2.8). Genes: murC (AN401_16235, A0A291HSL0)
  UDP-N-acetyl-alpha-D-muramate + L-alanine + ATP = UDP-N-acetyl-alpha-D-muramoyl-L-alanine + ADP + phosphate + H(+) [RHEA:23372]
Member: UDP-N-acetylmuramoyl-L-alanyl-D-glutamate--2,6-diaminopimelate ligase (EC 6.3.2.13). Genes: murE (AN401_16265, A0A291HT28)
  UDP-N-acetyl-alpha-D-muramoyl-L-alanyl-D-glutamate + meso-2,6-diaminopimelate + ATP = UDP-N-acetyl-alpha-D-muramoyl-L-alanyl-gamma-D-glutamyl-meso-2,6-diaminopimelate + ADP + phosphate + H(+) [RHEA:23676]
Member: peptidoglycan glycosyltransferase (EC 2.4.99.28). Genes: ftsW (AN401_16245, A0A231MZY8), mrdB (AN401_13630, A0A231N014), AN401_01410 (A0A291HK98), mtgA (AN401_08600, A0A291HP97), AN401_15495 (A0A291HSF0)
  [GlcNAc-(1->4)-Mur2Ac(oyl-L-Ala-gamma-D-Glu-L-Lys-D-Ala-D-Ala)](n)-di-trans,octa-cis-undecaprenyl diphosphate + beta-D-GlcNAc-(1->4)-Mur2Ac(oyl-L-Ala-gamma-D-Glu-L-Lys-D-Ala-D-Ala)-di-trans,octa-cis-undecaprenyl diphosphate = [GlcNAc-(1->4)-Mur2Ac(oyl-L-Ala-gamma-D-Glu-L-Lys-D-Ala-D-Ala)](n+1)-di-trans,octa-cis-undecaprenyl diphosphate + di-trans,octa-cis-undecaprenyl diphosphate + H(+) [RHEA:23708]
Member: UDP-N-acetylmuramoyl-tripeptide--D-alanyl-D-alanine ligase (EC 6.3.2.10). Genes: murF (AN401_16260, A0A291HSS2)
  D-alanyl-D-alanine + UDP-N-acetyl-alpha-D-muramoyl-L-alanyl-gamma-D-glutamyl-meso-2,6-diaminopimelate + ATP = UDP-N-acetyl-alpha-D-muramoyl-L-alanyl-gamma-D-glutamyl-meso-2,6-diaminopimeloyl-D-alanyl-D-alanine + ADP + phosphate + H(+) [RHEA:28374]
Member: phospho-N-acetylmuramoyl-pentapeptide-transferase (EC 2.7.8.13). Genes: mraY (AN401_16255, A0A231N0L8)
  UDP-N-acetyl-alpha-D-muramoyl-L-alanyl-gamma-D-glutamyl-meso-2,6-diaminopimeloyl-D-alanyl-D-alanine + di-trans,octa-cis-undecaprenyl phosphate = di-trans,octa-cis-undecaprenyl diphospho-N-acetyl-alpha-D-muramoyl-L-alanyl-D-glutamyl-meso-2,6-diaminopimeloyl-D-alanyl-D-alanine + UMP [RHEA:28386]
Member: undecaprenyldiphospho-muramoylpentapeptide beta-N-acetylglucosaminyltransferase (EC 2.4.1.227). Genes: murG (AN401_16240, A0A291HSS1)
  di-trans,octa-cis-undecaprenyl diphospho-N-acetyl-alpha-D-muramoyl-L-alanyl-D-glutamyl-meso-2,6-diaminopimeloyl-D-alanyl-D-alanine + UDP-N-acetyl-alpha-D-glucosamine = di-trans,octa-cis-undecaprenyl diphospho-[N-acetyl-alpha-D-glucosaminyl-(1->4)]-N-acetyl-alpha-D-muramoyl-L-alanyl-D-glutamyl-meso-2,6-diaminopimeloyl-D-alanyl-D-alanine + UDP + H(+) [RHEA:31227]
Other members. Genes: murJ (AN401_02735, A0A291HLD0), AN401_03795 (A0A291HLS0), mrdA (AN401_13625, A0A291HRG8), AN401_05780 (A0A291HUF9), AN401_05425 (A0A291HUG3), AN401_11520 (A0A291HUU0), ftsI (AN401_16270, A0A291HUU4), AN401_13645 (A0A291HV01)
